Pathway: Cysteine and methionine metabolism - Dinoponera quadriceps
KEGG pathway dqu00270
Organism: Dinoponera quadriceps (Eukaryotes > Animals > Insects > Hymenoptera)
The steps and any description are KEGG's general ones. This genome's genes are matched to them by orthology.
Class: Metabolism > Amino acid metabolism

Cysteine and methionine are sulfur-containing amino acids. Cysteine is synthesized from serine through different pathways in different organism groups. In bacteria and plants, cysteine is converted from serine (via acetylserine) by transfer of hydrogen sulfide. In animals, methionine-derived homocysteine is used as sulfur source and its condensation product with serine (cystathionine) is converted to cysteine. Cysteine is metabolized to pyruvate in multiple routes. Methionine is an essential amino acid, which animals cannot synthesize. In bacteria and plants, methionine is synthesized from aspartate. S-Adenosylmethionine (SAM), synthesized from methionine and ATP, is a methyl group donor in many important transfer reactions including DNA methylation for regulation of gene expression. SAM may also be used to regenerate methionine in the methionine salvage pathway.

Methionine degradation (module M00035, complete in this genome):
1) L-Methionine => S-Adenosyl-L-methionine. Orthophosphate + Diphosphate + S-Adenosyl-L-methionine <=> ATP + L-Methionine + H2O (R00177, EC 2.5.1.6). Catalysed by S-adenosylmethionine synthetase: Sam-S (106750214).
2) S-Adenosyl-L-methionine => S-Adenosyl-L-homocysteine. S-Adenosyl-L-methionine + DNA cytosine <=> S-Adenosyl-L-homocysteine + 5-Methylcytosine in DNA (R04858, EC 2.1.1.37). Catalysed by DNA (cytosine-5)-methyltransferase 1: Dnmt1a (106742251).
3) S-Adenosyl-L-homocysteine => L-Homocysteine. S-Adenosyl-L-homocysteine + H2O <=> Adenosine + L-Homocysteine (R00192, EC 3.13.2.1). Catalysed by adenosylhomocysteinase: 106747654, Ahcy (106746889).
4) L-Serine + L-Homocysteine => L-Cystathionine. L-Serine + L-Homocysteine <=> L-Cystathionine + H2O (R01290, EC 4.2.1.22). Catalysed by cystathionine beta-synthase: Cbs (106750800).

Methionine salvage pathway (module M00034, partly present):
1) L-Methionine => S-Adenosyl-L-methionine. Reaction R00177 (Sam-S), as in step 1 of module M00035.
2) S-Adenosyl-L-methionine => S-Adenosylmethioninamine. S-Adenosyl-L-methionine + H+ <=> S-Adenosylmethioninamine + CO2 (R00178, EC 4.1.1.50). Catalysed by S-adenosylmethionine decarboxylase: SamDC (106742827).
3) S-Adenosylmethioninamine => 5'-Methylthioadenosine. S-Adenosylmethioninamine + Putrescine <=> 5'-Methylthioadenosine + Spermidine (R01920, EC 2.5.1.16). Catalysed by spermidine synthase: SpdS (106744548).
4) 5'-Methylthioadenosine => 5-Methylthio-D-ribose. Reaction R01401. No gene is listed for this step.
5) 5-Methylthio-D-ribose => S-Methyl-5-thio-D-ribose 1-phosphate. Reaction R04143. No gene is listed for this step.
Alternative to steps 4-5: 5'-Methylthioadenosine => S-Methyl-5-thio-D-ribose 1-phosphate. 5'-Methylthioadenosine + Orthophosphate <=> Adenine + S-Methyl-5-thio-D-ribose 1-phosphate (R01402, EC 2.4.2.28). Catalysed by 5'-methylthioadenosine phosphorylase: 106742477.
6) S-Methyl-5-thio-D-ribose 1-phosphate <=> S-Methyl-5-thio-D-ribulose 1-phosphate (R04420, EC 5.3.1.23). Catalysed by methylthioribose-1-phosphate isomerase: 106745921.
7) S-Methyl-5-thio-D-ribulose 1-phosphate => 2,3-Diketo-5-methylthiopentyl-1-phosphate. S-Methyl-5-thio-D-ribulose 1-phosphate <=> 2,3-Diketo-5-methylthiopentyl-1-phosphate + H2O (R07392, EC 4.2.1.109). Catalysed by methylthioribulose-1-phosphate dehydratase: 106748231.
8) 2,3-Diketo-5-methylthiopentyl-1-phosphate => 2-Hydroxy-3-keto-5-methylthiopentenyl-1-phosphate. Reaction R07393. No gene is listed for this step.
9) 2-Hydroxy-3-keto-5-methylthiopentenyl-1-phosphate => 1,2-Dihydroxy-5-(methylthio)pent-1-en-3-one. Reaction R07394. No gene is listed for this step.
10) 1,2-Dihydroxy-5-(methylthio)pent-1-en-3-one => 4-Methylthio-2-oxobutanoic acid. 1,2-Dihydroxy-5-(methylthio)pent-1-en-3-one + Oxygen <=> 4-Methylthio-2-oxobutanoic acid + Formate (R07364, EC 1.13.11.54). Catalysed by 1,2-dihydroxy-3-keto-5-methylthiopentene dioxygenase: Adi1 (106740648), 106750572.
11) 4-Methylthio-2-oxobutanoic acid => L-Methionine. 4-Methylthio-2-oxobutanoic acid + L-Glutamate <=> L-Methionine + 2-Oxoglutarate (R07396, EC 2.6.1.5). Catalysed by tyrosine aminotransferase: Tat (106743847).

Further reactions:
L-Cystathionine => L-Homocysteine. L-Cystathionine + H2O <=> L-Homocysteine + Ammonia + Pyruvate (R01286, EC 4.4.1.13). Catalysed by kynurenine---oxoglutarate transaminase / cysteine-S-conjugate beta-lyase / glutamine---phenylpyruvate transaminase: Kyat (106748643).
L-Cystathionine <=> L-Cysteine. L-Cystathionine + H2O <=> L-Cysteine + Ammonia + 2-Oxobutanoate (R01001, EC 4.4.1.1). Catalysed by cystathionine gamma-lyase: 106746962, Cth (106746963).
S-Adenosyl-L-methionine => S-Adenosyl-L-homocysteine. S-Adenosyl-L-methionine + Glycine <=> S-Adenosyl-L-homocysteine + Sarcosine (R00367, EC 2.1.1.20). Catalysed by glycine N-methyltransferase: Gnmt (106745158).
S-Adenosylmethioninamine => 5'-Methylthioadenosine. S-Adenosylmethioninamine + Spermidine <=> 5'-Methylthioadenosine + Spermine (R02869, EC 2.5.1.22). Catalysed by spermine synthase: Sms (106740768).
1,2-Dihydroxy-5-(methylthio)pent-1-en-3-one => 3-(Methylthio)propanoate. 1,2-Dihydroxy-5-(methylthio)pent-1-en-3-one + Oxygen <=> 3-(Methylthio)propanoate + Formate + CO (R07363, EC 1.13.11.53). Catalysed by 1,2-dihydroxy-3-keto-5-methylthiopentene dioxygenase: Adi1, 106750572.
L-Homocysteine => L-Methionine. S-Methyl-L-methionine + L-Homocysteine <=> 2 L-Methionine (R11063, EC 2.1.1.10). Catalysed by homocysteine S-methyltransferase: 106742478, 106742482, 106742494, 106742495, 106742437, 106742438, 106742439, 106742440, 106742441, 106742442, 106742443, 106742446, 106742447, 106742448, 106742449, 106742450.
2-Oxobutanoate <=> (S)-2-Aminobutanoate. (S)-2-Aminobutanoate + 2-Oxoglutarate <=> 2-Oxobutanoate + L-Glutamate (R10991, EC 2.6.1.42). Catalysed by branched-chain amino acid aminotransferase: Bcat (106749746).
(S)-2-Aminobutanoate => gamma-L-Glutamyl-L-2-aminobutyrate. ATP + L-Glutamate + (S)-2-Aminobutanoate <=> ADP + Orthophosphate + gamma-L-Glutamyl-L-2-aminobutyrate (R10993, EC 6.3.2.2). Catalysed by glutamate---cysteine ligase catalytic subunit: Gclc (106752239); glutamate---cysteine ligase regulatory subunit: Gclm (106750611).
gamma-L-Glutamyl-L-2-aminobutyrate => Ophthalmate. ATP + gamma-L-Glutamyl-L-2-aminobutyrate + Glycine <=> ADP + Orthophosphate + Ophthalmate (R10994, EC 6.3.2.3). Catalysed by glutathione synthase: 106745223, 106745911.
L-Cysteine <=> Pyruvate. L-Cysteine + H2O <=> Hydrogen sulfide + Pyruvate + Ammonia (R00782, EC 4.4.1.1, 4.4.1.13). Catalysed by kynurenine---oxoglutarate transaminase / cysteine-S-conjugate beta-lyase / glutamine---phenylpyruvate transaminase: Kyat; cystathionine gamma-lyase: 106746962, Cth.
L-Cysteine => 3-Sulfino-L-alanine. L-Cysteine + Oxygen <=> 3-Sulfino-L-alanine (R00893, EC 1.13.11.20). Catalysed by cysteine dioxygenase: 106752367.
3-Sulfino-L-alanine => 3-Sulfinylpyruvate. 3-Sulfino-L-alanine + 2-Oxoglutarate <=> 3-Sulfinylpyruvate + L-Glutamate (R02619, EC 2.6.1.1). Catalysed by aspartate aminotransferase, cytoplasmic: Got1 (106741771); aspartate aminotransferase, mitochondrial: Got2 (106747457).
Mercaptopyruvate => 3-Mercaptolactate. 3-Mercaptolactate + NAD+ <=> Mercaptopyruvate + NADH + H+ (R03104, EC 1.1.1.27). Catalysed by L-lactate dehydrogenase: 106747310, 106747313, 106747314, 106747316.
L-Cysteine <=> Mercaptopyruvate. L-Cysteine + 2-Oxoglutarate <=> Mercaptopyruvate + Glutamate (R00896, EC 2.6.1.1). Catalysed by aspartate aminotransferase, cytoplasmic: Got1; aspartate aminotransferase, mitochondrial: Got2.
L-Cysteate <=> 3-Sulfopyruvate. L-Cysteate + 2-Oxoglutarate <=> 3-Sulfopyruvate + L-Glutamate (R02433, EC 2.6.1.1). Catalysed by aspartate aminotransferase, cytoplasmic: Got1; aspartate aminotransferase, mitochondrial: Got2.
L-Cystine => Thiocysteine. L-Cystine + H2O <=> Pyruvate + Ammonia + Thiocysteine (R02408, EC 4.4.1.1, 4.4.1.13). Catalysed by kynurenine---oxoglutarate transaminase / cysteine-S-conjugate beta-lyase / glutamine---phenylpyruvate transaminase: Kyat; cystathionine gamma-lyase: 106746962, Cth.
O-Phospho-L-serine <=> 3-Phosphonooxypyruvate. O-Phospho-L-serine + 2-Oxoglutarate <=> 3-Phosphonooxypyruvate + L-Glutamate (R04173, EC 2.6.1.52). Catalysed by phosphoserine aminotransferase: 106741530.
3-Phosphonooxypyruvate <=> 3-Phospho-D-glycerate. 3-Phospho-D-glycerate + NAD+ <=> 3-Phosphonooxypyruvate + NADH + H+ (R01513, EC 1.1.1.95). Catalysed by D-3-phosphoglycerate dehydrogenase / 2-oxoglutarate reductase: 106741827.
(2R)-3-Sulfolactate <=> 3-Sulfopyruvate. (2R)-3-Sulfolactate + NAD+ <=> 3-Sulfopyruvate + NADH + H+ (R07136, EC 1.1.1.37). Catalysed by malate dehydrogenase: Mdh1 (106742320); malate dehydrogenase: 106751893, Mdh2 (106743801), 106741000.

Modules complete in this genome:
Methionine degradation (M00035)
Cysteine biosynthesis, homocysteine + serine => cysteine (M00338)
